Propanoate degradation in Streptomyces niveus

Class: Organic acid metabolism. Proteins placed by automatic annotation (unreviewed entries).

Member: aconitate hydratase (EC 4.2.1.3). Genes: BBN63_06715 (A0A1U9QPQ6)
  citrate = D-threo-isocitrate [RHEA:10336]
Member: 3-isopropylmalate dehydratase (EC 4.2.1.33). Genes: leuC (BBN63_08910, A0A1U9QQ10)
  (2R,3S)-3-isopropylmalate = (2S)-2-isopropylmalate [RHEA:32287]
